Pathway: Xylene degradation - Sphaerotilus microaerophilus
KEGG pathway smio00622
Organism: Sphaerotilus microaerophilus (Prokaryotes > Bacteria > Betaproteobacteria > Sphaerotilus)
Genes are placed on KEGG's reference pathway by orthology. The organism may not use every step.
Class: Metabolism > Xenobiotics biodegradation and metabolism

[Catechol meta-cleavage, catechol => acetyl-CoA / 4-methylcatechol => propanoyl-CoA (module M00569, complete in this genome)]
Step 1: Catechol => 2-Hydroxymuconate semialdehyde. Catechol + Oxygen <=> 2-Hydroxymuconate semialdehyde (R00816, EC 1.13.11.2). Catalysed by catechol 2,3-dioxygenase: CATMQ487_04140, CATMQ487_17540.
Step 2: 2-Hydroxymuconate semialdehyde => 2-Hydroxymuconate. 2-Hydroxymuconate semialdehyde + NAD+ + H2O <=> 2-Hydroxymuconate + NADH + H+ (R02762, EC 1.2.1.85). Catalysed by aminomuconate-semialdehyde/2-hydroxymuconate-6-semialdehyde dehydrogenase: CATMQ487_04120, CATMQ487_17550.
Step 3: 2-Hydroxymuconate <=> gamma-Oxalocrotonate (R03966, EC 5.3.2.6). Catalysed by 4-oxalocrotonate tautomerase: CATMQ487_04030.
Step 4: gamma-Oxalocrotonate => 2-Hydroxy-2,4-pentadienoate. gamma-Oxalocrotonate <=> 2-Hydroxy-2,4-pentadienoate + CO2 (R02602, EC 4.1.1.77). Catalysed by 2-oxo-3-hexenedioate decarboxylase: CATMQ487_04100, CATMQ487_17570.
Alternative to steps 2-4: 2-Hydroxymuconate semialdehyde => 2-Hydroxy-2,4-pentadienoate. 2-Hydroxy-2,4-pentadienoate + Formate <=> 2-Hydroxymuconate semialdehyde + H2O (R02604, EC 3.7.1.9). Catalysed by 2-hydroxymuconate-semialdehyde hydrolase: CATMQ487_04090.
Step 5: 2-Hydroxy-2,4-pentadienoate => 4-Hydroxy-2-oxopentanoate. 2-Hydroxy-2,4-pentadienoate + H2O <=> 4-Hydroxy-2-oxopentanoate (R02601, EC 4.2.1.80). Catalysed by 2-keto-4-pentenoate hydratase: hsaE (CATMQ487_02860); 2-oxopent-4-enoate/cis-2-oxohex-4-enoate hydratase: CATMQ487_04110, CATMQ487_17560, CATMQ487_31610.
Step 6: 4-Hydroxy-2-oxopentanoate => Pyruvate + Acetaldehyde. Acetaldehyde + Pyruvate <=> 4-Hydroxy-2-oxopentanoate (R00750, EC 4.1.3.39). Catalysed by 4-hydroxy-2-oxovalerate/4-hydroxy-2-oxohexanoate aldolase: mhpE_1 (CATMQ487_04050), mhpE_2 (CATMQ487_17590), mhpE_3 (CATMQ487_31630).
Step 7: Acetaldehyde <=> Acetyl-CoA. Acetaldehyde + CoA + NAD+ <=> Acetyl-CoA + NADH + H+ (R00228, EC 1.2.1.10). Catalysed by acetaldehyde/propanal dehydrogenase: mhpF_1 (CATMQ487_04060), CATMQ487_17580, mhpF_2 (CATMQ487_31620).
Step 8: New starting compound: 4-Methylcatechol => 2-Hydroxy-5-methyl-cis,cis-muconic semialdehyde. 4-Methylcatechol + Oxygen <=> 2-Hydroxy-5-methyl-cis,cis-muconic semialdehyde (R05295, EC 1.13.11.2). Catalysed by catechol 2,3-dioxygenase: CATMQ487_04140, CATMQ487_17540.
Step 9: 2-Hydroxy-5-methyl-cis,cis-muconic semialdehyde => 2-Hydroxy-5-methyl-cis,cis-muconate. 2-Hydroxy-5-methyl-cis,cis-muconic semialdehyde + NAD+ + H2O <=> 2-Hydroxy-5-methyl-cis,cis-muconate + NADH + H+ (R05353, EC 1.2.1.85). Catalysed by aminomuconate-semialdehyde/2-hydroxymuconate-6-semialdehyde dehydrogenase: CATMQ487_04120, CATMQ487_17550.
Step 10: 2-Hydroxy-5-methyl-cis,cis-muconate <=> 2-Oxo-5-methyl-cis-muconate (R05389, EC 5.3.2.6). Catalysed by 4-oxalocrotonate tautomerase: CATMQ487_04030.
Step 11: 2-Oxo-5-methyl-cis-muconate => 2-Hydroxy-cis-hex-2,4-dienoate. 2-Oxo-5-methyl-cis-muconate <=> 2-Hydroxy-cis-hex-2,4-dienoate + CO2 (R05374, EC 4.1.1.77). Catalysed by 2-oxo-3-hexenedioate decarboxylase: CATMQ487_04100, CATMQ487_17570.
Alternative to steps 9-11: 2-Hydroxy-5-methyl-cis,cis-muconic semialdehyde => 2-Hydroxy-cis-hex-2,4-dienoate. 2-Hydroxy-5-methyl-cis,cis-muconic semialdehyde + H2O <=> Formate + 2-Hydroxy-cis-hex-2,4-dienoate (R05865, EC 3.7.1.9). Catalysed by 2-hydroxymuconate-semialdehyde hydrolase: CATMQ487_04090.
Step 12: 2-Hydroxy-cis-hex-2,4-dienoate => 4-Hydroxy-2-oxohexanoic acid. 2-Hydroxy-cis-hex-2,4-dienoate + H2O <=> 4-Hydroxy-2-oxohexanoic acid (R05864, EC 4.2.1.132). Catalysed by 2-oxopent-4-enoate/cis-2-oxohex-4-enoate hydratase: CATMQ487_04110, CATMQ487_17560, CATMQ487_31610.
Step 13: 4-Hydroxy-2-oxohexanoic acid => Pyruvate + Propanal. Propanal + Pyruvate <=> 4-Hydroxy-2-oxohexanoic acid (R05298, EC 4.1.3.43). Catalysed by 4-hydroxy-2-oxovalerate/4-hydroxy-2-oxohexanoate aldolase: mhpE_1, mhpE_2, mhpE_3.
Step 14: Propanal <=> Propanoyl-CoA. Propanal + NAD+ + CoA <=> Propanoyl-CoA + NADH + H+ (R09097, EC 1.2.1.87). Catalysed by acetaldehyde/propanal dehydrogenase: mhpF_1, CATMQ487_17580, mhpF_2.

[Further reactions]
2-Hydroxy-3-carboxy-6-oxo-7-methylocta-2,4-dienoate => 2-Hydroxy-6-oxo-7-methylocta-2,4-dienoate. 2-Hydroxy-3-carboxy-6-oxo-7-methylocta-2,4-dienoate <=> 2-Hydroxy-6-oxo-7-methylocta-2,4-dienoate + CO2 (R05377, EC 4.1.1.-). Catalysed by HCOMODA/2-hydroxy-3-carboxy-muconic semialdehyde decarboxylase: CATMQ487_00270.
2,3-Dihydroxytoluene => 2-Hydroxy-6-keto-2,4-heptadienoate. 2,3-Dihydroxytoluene + Oxygen <=> 2-Hydroxy-6-keto-2,4-heptadienoate (R04089, EC 1.13.11.2). Catalysed by catechol 2,3-dioxygenase: CATMQ487_04140, CATMQ487_17540.

[Modules complete in this genome]
Catechol meta-cleavage, catechol => acetyl-CoA / 4-methylcatechol => propanoyl-CoA (M00569)
